Organism: Hyaloscypha variabilis F. Proteins placed by automatic annotation (unreviewed entries).

Member: 2-methoxy-6-polyprenyl-1,4-benzoquinol methylase (EC 2.1.1.201). Genes: COQ5 (L207DRAFT_556802, A0A2J6R9S7)
  a 2-methoxy-6-(all-trans-polyprenyl)benzene-1,4-diol + S-adenosyl-L-methionine = a 5-methoxy-2-methyl-3-(all-trans-polyprenyl)benzene-1,4-diol + S-adenosyl-L-homocysteine + H(+) [RHEA:28286]
Member: 3-demethylubiquinol 3-O-methyltransferase (EC 2.1.1.64); polyprenyldihydroxybenzoate methyltransferase (EC 2.1.1.114). Genes: COQ3 (L207DRAFT_487215, A0A2J6RSJ8)
  a 3-demethylubiquinol + S-adenosyl-L-methionine = a ubiquinol + S-adenosyl-L-homocysteine + H(+) [RHEA:44380]
  a 3-demethylubiquinone + S-adenosyl-L-methionine = a ubiquinone + S-adenosyl-L-homocysteine [RHEA:81215]
  a 3,4-dihydroxy-5-(all-trans-polyprenyl)benzoate + S-adenosyl-L-methionine = a 4-hydroxy-3-methoxy-5-(all-trans-polyprenyl)benzoate + S-adenosyl-L-homocysteine + H(+) [RHEA:44452]
Member: 4-hydroxybenzoate polyprenyltransferase (EC 2.5.1.39). Genes: L207DRAFT_508136 (A0A2J6S381)
  an all-trans-polyprenyl diphosphate + 4-hydroxybenzoate = a 4-hydroxy-3-(all-trans-polyprenyl)benzoate + diphosphate [RHEA:44504]
Member: 3-demethoxyubiquinol 3-hydroxylase (EC 1.14.99.60). Genes: COQ7 (L207DRAFT_509091, A0A2J6S0S4)
  a 5-methoxy-2-methyl-3-(all-trans-polyprenyl)benzene-1,4-diol + AH2 + O2 = a 3-demethylubiquinol + A + H2O [RHEA:50908]
Member: 4-hydroxy-3-methoxy-5-polyprenylbenzoate decarboxylase (EC 4.1.1.130). Genes: COQ4 (L207DRAFT_430156, A0A2J6RL41)
  a 4-hydroxy-3-methoxy-5-(all-trans-polyprenyl)benzoate + H(+) = a 2-methoxy-6-(all-trans-polyprenyl)phenol + CO2 [RHEA:81179]
Member: 4-hydroxy-3-polyprenylbenzoate 5-hydroxylase (EC 1.14.15.45); 2-methoxy-6-polyprenylphenol 4-hydroxylase (EC 1.14.15.46). Genes: COQ6 (L207DRAFT_442250, A0A2J6QY46)
  a 4-hydroxy-3-(all-trans-polyprenyl)benzoate + 2 reduced [2Fe-2S]-[ferredoxin] + O2 + 2 H(+) = a 3,4-dihydroxy-5-(all-trans-polyprenyl)benzoate + 2 oxidized [2Fe-2S]-[ferredoxin] + H2O [RHEA:81195]
  a 2-methoxy-6-(all-trans-polyprenyl)phenol + 2 reduced [2Fe-2S]-[ferredoxin] + O2 + 2 H(+) = a 2-methoxy-6-(all-trans-polyprenyl)benzene-1,4-diol + 2 oxidized [2Fe-2S]-[ferredoxin] + H2O [RHEA:81183]
Other members. Genes: L207DRAFT_527480 (A0A2J6RVP3)

Pathway: ubiquinone biosynthesis (cofactor biosynthesis) in Hyaloscypha variabilis F.
